Organism: Caloramator quimbayensis. Proteins placed by automatic annotation (unreviewed entries).

Sub-pathway: 5-phospho-alpha-D-ribose 1-diphosphate from D-ribose 5-phosphate (route I)
Step 1 of 1: ribose-phosphate diphosphokinase (EC 2.7.6.1). Genes: prs (SAMN05443428_11823, A0A1T4Y0N6)
  D-ribose 5-phosphate + ATP = 5-phospho-alpha-D-ribose 1-diphosphate + AMP + H(+) [RHEA:15609]

Not placed at a step:
Member: phosphopentomutase (EC 5.4.2.7). Genes: deoB (SAMN05443428_104165, A0A1T4WXU1)
  2-deoxy-alpha-D-ribose 1-phosphate = 2-deoxy-D-ribose 5-phosphate [RHEA:27658]
  alpha-D-ribose 1-phosphate = D-ribose 5-phosphate [RHEA:18793]

Pathway: 5-phospho-alpha-D-ribose 1-diphosphate biosynthesis (metabolic intermediate biosynthesis) in Caloramator quimbayensis.
